Biosynthesis of vancomycin group antibiotics - Amycolatopsis keratiniphila
KEGG pathway aoi01055
Organism: Amycolatopsis keratiniphila (Prokaryotes > Bacteria > Actinomycetota > Amycolatopsis)
Derived from the reference map by orthology, which does not show that the pathway is active here.
Class: Metabolism > Metabolism of terpenoids and polyketides

## Reactions
dTDP-glucose => dTDP-4-oxo-6-deoxy-D-glucose. dTDP-glucose <=> dTDP-4-oxo-6-deoxy-D-glucose + H2O (R06513, EC 4.2.1.46). Catalysed by dTDP-glucose 4,6-dehydratase: rfbB (AORI_0991), rfbB (AORI_3188).
dTDP-4-oxo-6-deoxy-D-glucose => dTDP-3,4-dioxo-2,6-dideoxy-D-glucose. dTDP-4-oxo-6-deoxy-D-glucose <=> dTDP-3,4-dioxo-2,6-dideoxy-D-glucose + H2O (R05518, EC 4.2.1.159). Catalysed by dTDP-4-dehydro-6-deoxy-alpha-D-glucopyranose 2,3-dehydratase: AORI_1498.
dTDP-3,4-dioxo-2,6-dideoxy-D-glucose => dTDP-3-amino-2,3,6-trideoxy-4-keto-D-glucose. dTDP-3,4-dioxo-2,6-dideoxy-D-glucose + L-Glutamate <=> dTDP-3-amino-2,3,6-trideoxy-4-keto-D-glucose + 2-Oxoglutarate (R06631, EC 2.6.1.-). Catalysed by dTDP-3-amino-2,3,6-trideoxy-4-keto-D-glucose/dTDP-3-amino-3,4,6-trideoxy-alpha-D-glucose/dTDP-2,6-dideoxy-D-kanosamine transaminase: AORI_1500.
dTDP-3-amino-2,3,6-trideoxy-4-keto-D-glucose => dTDP-3-amino-2,3,6-trideoxy-C-methyl-D-erythro-hexopyranos-4-ulose. dTDP-3-amino-2,3,6-trideoxy-4-keto-D-glucose + S-Adenosyl-L-methionine <=> dTDP-3-amino-2,3,6-trideoxy-C-methyl-D-erythro-hexopyranos-4-ulose + S-Adenosyl-L-homocysteine (R06627). Catalysed by methylation protein EvaC: AORI_1488.
dTDP-3-amino-2,3,6-trideoxy-C-methyl-D-erythro-hexopyranos-4-ulose <=> dTDP-L-4-oxovancosamine (R06628, EC 5.1.3.-). Catalysed by 5-epimerase: rfbC (AORI_1501).
dTDP-L-4-oxovancosamine <=> dTDP-L-vancosamine (R06630). Catalysed by reductase VcaE: eryB (AORI_1499).
Malonyl-CoA => 3,5-Dihydroxyphenylacetyl-CoA. 4 Malonyl-CoA <=> 3,5-Dihydroxyphenylacetyl-CoA + 3 CoA + 4 CO2 + H2O (R06625, EC 2.3.1.246). Catalysed by 3,5-dihydroxyphenylacetyl-CoA synthase: bcsA (AORI_1502), bcsA (AORI_5330); isomerase DpgB: paaG (AORI_1503), paaG (AORI_5329); dehydration protein DpgD: caiD (AORI_1505).
3,5-Dihydroxyphenylacetyl-CoA => 3,5-Dihydroxyphenylglyoxylate. 3,5-Dihydroxyphenylacetyl-CoA + Oxygen <=> 3,5-Dihydroxyphenylglyoxylate + CoA (R06624, EC 1.13.11.80). Catalysed by (3,5-dihydroxyphenyl)acetyl-CoA 1,2-dioxygenase: AORI_1504, AORI_5328.
3,5-Dihydroxyphenylglyoxylate => 3,5-Dihydroxy-phenylglycine. 3,5-Dihydroxy-phenylglycine + 2-Oxoglutarate <=> 3,5-Dihydroxyphenylglyoxylate + L-Glutamate (R06634, EC 2.6.1.103). Catalysed by (S)-3,5-dihydroxyphenylglycine transaminase: AORI_5327, AORI_1491.
L-Tyrosine + 4-Hydroxyphenylglyoxylate => 3-(4-Hydroxyphenyl)pyruvate + L-4-Hydroxyphenylglycine. 4-Hydroxyphenylglyoxylate + L-Tyrosine <=> L-4-Hydroxyphenylglycine + 3-(4-Hydroxyphenyl)pyruvate (R06626, EC 2.6.1.103). Catalysed by (S)-3,5-dihydroxyphenylglycine transaminase: AORI_5327, AORI_1491.
3-(4-Hydroxyphenyl)pyruvate => (S)-4-Hydroxymandelate. 3-(4-Hydroxyphenyl)pyruvate + Oxygen <=> (S)-4-Hydroxymandelate + CO2 (R06632, EC 1.13.11.46). Catalysed by 4-hydroxymandelate synthase: hppD (AORI_1495).
(S)-4-Hydroxymandelate => 4-Hydroxyphenylglyoxylate. (S)-4-Hydroxymandelate + Oxygen <=> 4-Hydroxyphenylglyoxylate + Hydrogen peroxide (R06633, EC 1.1.3.46). Catalysed by 4-hydroxymandelate oxidase: glcD (AORI_1496).

## Other genes on the map
AORI_1478: amino acid adenylation [K16428]
AORI_1479: amino acid adenylation [K16429]
AORI_1480: amino acid adenylation [K16430]
AORI_1485: tryptophan halogenase [K16431; EC 1.14.19.-]
AORI_5364: tryptophan halogenase [K16431; EC 1.14.19.-]
AORI_1493: amino acid adenylation domain-containing protein [K16432]
AORI_1494: cytochrome P450 [K16433]
AORI_1492: hydrolase [K16434]
AORI_1486: glycosyl transferase [K16443; EC 2.4.1.322]
AORI_3038: glycosyl transferase [K16444; EC 2.4.1.310]
AORI_6511: glycosyl transferase [K16444; EC 2.4.1.310]
AORI_1487: glycosyl transferase [K16444; EC 2.4.1.310]
AORI_1482: cytochrome P450 FAS1 [K16445]
AORI_1483: cytochrome P450 FAS1 [K16446]
AORI_1484: cytochrome P450 FAS1 [K16447]
AORI_1490: hypothetical protein [K16448]
